Fatty Acid Metabolism in Sulfurospirillum arsenophilum NBRC 109478
Subsystem of EMBL GEMs Sulfurospirillum arsenophilum NBRC 109478, a genome-scale metabolic model of Sulfurospirillum arsenophilum NBRC 109478. It holds 4 reactions.
The model file names no subsystems; reactions are grouped by the subsystem or pathway that their identifiers have in BiGG, VMH, KEGG or MetaCyc, so a group may be only a fragment of its pathway.

1. FAO10
   ATP + 9 Coenzyme A + 7 Flavin adenine dinucleotide oxidized + 8 H2O + 8 Nicotinamide adenine dinucleotide + Octadecenoate (n-C18:1) => 9 Acetyl-CoA + AMP + 7 Flavin adenine dinucleotide reduced + 8 H+ + 8 Nicotinamide adenine dinucleotide - reduced + Diphosphate  (cytosol)

2. Fatty acid oxidation (n-C16:0)
   ATP + 8 Coenzyme A + 7 Flavin adenine dinucleotide oxidized + 7 H2O + Hexadecanoate (n-C16:0) + 7 Nicotinamide adenine dinucleotide => 8 Acetyl-CoA + AMP + 7 Flavin adenine dinucleotide reduced + 7 H+ + 7 Nicotinamide adenine dinucleotide - reduced + Diphosphate  (cytosol)

3. Fatty acid oxidation (octadecanoate)
   ATP + 9 Coenzyme A + 8 Flavin adenine dinucleotide oxidized + 8 H2O + 8 Nicotinamide adenine dinucleotide + Octadecanoate (n-C18:0) => 9 Acetyl-CoA + AMP + 8 Flavin adenine dinucleotide reduced + 8 H+ + 8 Nicotinamide adenine dinucleotide - reduced + Diphosphate  (cytosol)

4. PLCD
   H2O + Phosphatidyl 1D myo inositol => 1,2-Diacyl-sn-glycerol (dihexadecanoyl, n-C16:0) + H+ + 1D-myo-Inositol 1-phosphate  (cytosol)